Organism: Lotus japonicus
Source: MapMan bin assignment (PLAZA 5.0)

NADH:cytochrome-b5 reductase (2):
Lj3g0010071, Lj1g0009233

Cytochrome shuttle hemoprotein (6):
Lj2g0012271, Lj3g0027974, Lj1g0011889, Lj1g0006776, Lj3g0004579, Lj1g0019263

MapMan bin: Lipid metabolism > fatty acid biosynthesis > fatty acid desaturation > electron supply
Identifier: 5.1.7.1
Parent bin: Lipid metabolism > fatty acid biosynthesis > fatty acid desaturation
Child terms with annotated genes: Lipid metabolism > fatty acid biosynthesis > fatty acid desaturation > electron supply > NADH:cytochrome-b5 reductase (CBR1) (2); Lipid metabolism > fatty acid biosynthesis > fatty acid desaturation > electron supply > cytochrome electron shuttle hemoprotein (Cyt-b5) (6)
